# Homologous recombination - Limnochorda pilosa
KEGG pathway lpil03440
Organism: Limnochorda pilosa (Prokaryotes > Bacteria > other Bacillota > Limnochorda)
The steps and any description are KEGG's general ones. This genome's genes are matched to them by orthology.
Class: Genetic Information Processing > Replication and repair

Homologous recombination (HR) is essential for the accurate repair of DNA double-strand breaks (DSBs), potentially lethal lesions. HR takes place in the late S-G2 phase of the cell cycle and involves the generation of a single-stranded region of DNA, followed by strand invasion, formation of a Holliday junction, DNA synthesis using the intact strand as a template, branch migration and resolution. It is investigated that RecA/Rad51 family proteins play a central role. The breast cancer susceptibility protein Brca2 and the RecQ helicase BLM (Bloom syndrome mutated) are tumor suppressors that maintain genome integrity, at least in part, through HR.

[Genes]
* LIP_2634: single-stranded-DNA-specific exonuclease RecJ [K07462; EC 3.1.-.-]
* LIP_3628: single-stranded DNA-binding protein [K03111]
* LIP_0004: DNA replication and repair protein RecF [K03629]
* LIP_2475: DNA repair protein RecO [K03584]
* LIP_3200: recombinase RecR [K06187]
* LIP_1805: recombinase RecA [K03553]
* LIP_1497: DNA polymerase I [K02335; EC 2.7.7.7]
* LIP_2478: Holliday junction ATP-dependent DNA helicase RuvA [K03550]
* LIP_2477: Holliday junction DNA helicase RuvB [K03551; EC 5.6.2.4]
* LIP_2479: Holliday junction resolvase [K01159; EC 3.1.21.10]
* LIP_1606: ATP-dependent DNA helicase RecG [K03655; EC 5.6.2.4]
* LIP_2975: helicase [K03581; EC 3.1.11.5]
* LIP_1434: DNA polymerase III subunit alpha [K02337; EC 2.7.7.7]
* LIP_1686: DNA polymerase III subunit alpha [K03763; EC 2.7.7.7]
* LIP_0002: hypothetical protein [K02338; EC 2.7.7.7]
* LIP_3202: DNA polymerase III subunit gamma/tau [K02343; EC 2.7.7.7]
* LIP_2692: DNA polymerase III subunit delta [K02340; EC 2.7.7.7]
* LIP_3182: hypothetical protein [K02341; EC 2.7.7.7]
* LIP_0338: exonuclease [K02342; EC 2.7.7.7]
* LIP_0070: DNA polymerase III subunit epsilon [K02342; EC 2.7.7.7]
* LIP_1588: primosomal protein N' [K04066; EC 5.6.2.4]
